A KEGG organism pathway
Organism: Halalkalicoccus jeotgali (Prokaryotes > Archaea > Methanobacteriota > Halalkalicoccus)
Derived from the reference map by orthology, which does not show that the pathway is active here.

## Reactions
5-Oxopentanoate <=> Glutarate. 5-Oxopentanoate + NAD+ + H2O <=> Glutarate + NADH + H+ (R02401, EC 1.2.1.20). Catalysed by succinate-semialdehyde dehydrogenase / glutarate-semialdehyde dehydrogenase: HacjB3_08010.
Glutaryl-CoA => Crotonoyl-CoA. Glutaryl-CoA + Electron-transferring flavoprotein <=> Crotonoyl-CoA + Reduced electron-transferring flavoprotein + CO2 (R02488, EC 1.3.8.6). Catalysed by glutaryl-CoA dehydrogenase: HacjB3_01195, HacjB3_16286.
Acetoacetyl-CoA => Acetyl-CoA. 2 Acetyl-CoA <=> CoA + Acetoacetyl-CoA (R00238, EC 2.3.1.9). Catalysed by acetyl-CoA C-acetyltransferase: HacjB3_09580, HacjB3_11485, HacjB3_15576.
Enzyme N6-(dihydrolipoyl)lysine => Enzyme N6-(lipoyl)lysine. Enzyme N6-(dihydrolipoyl)lysine + NAD+ <=> Enzyme N6-(lipoyl)lysine + NADH + H+ (R07618, EC 1.8.1.4). Catalysed by dihydrolipoyl dehydrogenase: HacjB3_00135.
(S)-5-Amino-3-oxohexanoic acid => Acetoacetate + L-3-Aminobutyryl-CoA. (S)-5-Amino-3-oxohexanoic acid + Acetyl-CoA <=> L-3-Aminobutyryl-CoA + Acetoacetate (R10564, EC 2.3.1.247). Catalysed by 3-keto-5-aminohexanoate cleavage enzyme: HacjB3_10425.
4-Trimethylammoniobutanal => 4-Trimethylammoniobutanoate. 4-Trimethylammoniobutanal + NAD+ + H2O <=> 4-Trimethylammoniobutanoate + NADH + H+ (R03283, EC 1.2.1.3). Catalysed by aldehyde dehydrogenase (NAD+): HacjB3_10575, HacjB3_11375, HacjB3_17563.

This pathway is Lysine degradation - Halalkalicoccus jeotgali.
KEGG pathway hje00310
Class: Metabolism > Amino acid metabolism
